A KEGG organism pathway
Organism: Enhydra lutris kenyoni (northern sea otter) (Eukaryotes > Animals > Mammals > Carnivora)
Genes are placed on KEGG's reference pathway by orthology. The organism may not use every step.

Interactions and regulation (reference wiring, genes placed by orthology):
* 111155922 [ZAP70] activates LAT by phosphorylation.
* LAT activates 111141423 [PLCG1].
* 111158618 [PRKCQ] activates 111157558 [CARD10]/111145457 [CARD11]/111160278 [CARD14] by phosphorylation.
* 111158456 [IL1B] activates 111155931 [IL1R1].
* 111155931 [IL1R1] activates the complex of 111139109 [IRAK1]/111157836 [IRAK4] + MYD88 + 111150027 [TRAF6].
* The complex of 111139109 [IRAK1]/111157836 [IRAK4] + MYD88 + 111150027 [TRAF6] activates the complex of TAB2/TAB3/111157505 [MAP3K7IP1] + 111158801 [MAP3K7].
* 111153538 [SYK] activates 111159177 [BTK] by phosphorylation.
* The complex of 111159177 [BTK] + BLNK activates 111152978 [PLCG2].
* 111162208 [PRKCB] activates 111157558 [CARD10]/111145457 [CARD11]/111160278 [CARD14] by phosphorylation.
* 111152248 [TNF] activates 111159748 [TNFRSF1A].
* 111159748 [TNFRSF1A] activates the complex of 111145476 [TRAF2]/111146100 [TRAF2]/111150675 [TRAF5] + 111156712 [RIPK1] + 111152832 [TRADD].
* The complex of 111145476 [TRAF2]/111146100 [TRAF2]/111150675 [TRAF5] + 111156712 [RIPK1] + 111152832 [TRADD] activates the complex of TAB2/TAB3/111157505 [MAP3K7IP1] + 111158801 [MAP3K7].
* 111161019 [EDA] activates 111155892 [EDAR].
* 111155892 [EDAR] binds EDARADD.
* EDARADD binds 111150027 [TRAF6].
* 111150027 [TRAF6] activates the complex of TAB2/TAB3/111157505 [MAP3K7IP1] + 111158801 [MAP3K7].
* 111161019 [EDA] activates 111139330 [EDA2R].
* 111139330 [EDA2R] binds the complex of 111148495 [TRAF3] + 111150027 [TRAF6].
* The complex of 111148495 [TRAF3] + 111150027 [TRAF6] activates the complex of TAB2/TAB3/111157505 [MAP3K7IP1] + 111158801 [MAP3K7].
* 111153673 [BIRC2_3]/111153695 [BIRC2_3] ubiquitinates 111156712 [RIPK1].
* 111157321 [CYLD] inhibits 111150027 [TRAF6].
* 111158801 [MAP3K7] activates 111144397 [IKBKB] by phosphorylation.
* 111144397 [IKBKB] activates 111140276 [NFKBIA] by phosphorylation.
* 111140276 [NFKBIA] dissociates from the complex of 111153611 [NFKB1] + 111149956 [RELA].
* The complex of 111153611 [NFKB1] + 111149956 [RELA] induces expression of 111153673 [BIRC2_3]/111153695 [BIRC2_3], XIAP, 111141775 [BCL2L1], BCL2, 111143201 [GADD45]/111153625 [GADD45]/111161789 [GADD45], 111146115 [TRAF1]/111145476 [TRAF2]/111146100 [TRAF2], 111152662 [BCL2A1], 111144738 [NFKB2], 111149115 [IL8], 111158456 [IL1B], 111152248 [TNF], 111147788 [TNFAIP3], 111140276 [NFKBIA], 111150791 [PTGS2], 111151525 [CCL4], 111148819 [CXCL1_2_3]/111149266 [CXCL1_2_3] and 111143412 [VCAM1].
* 111153611 [NFKB1] induces expression of 111141134 [CFLAR].
* 111140988 [CD14] activates 111146042 [TLR4].
* 111146042 [TLR4] activates the complex of TIRAP + MYD88 and the complex of 111158884 [TIRP] + 111161725 [TRIF].
* The complex of 111158884 [TIRP] + 111161725 [TRIF] activates the complex of 111156712 [RIPK1] + 111150027 [TRAF6].
* The complex of 111156712 [RIPK1] + 111150027 [TRAF6] activates the complex of TAB2/TAB3/111157505 [MAP3K7IP1] + 111158801 [MAP3K7].
* The complex of TIRAP + MYD88 activates the complex of 111139109 [IRAK1]/111157836 [IRAK4] + 111150027 [TRAF6].
* The complex of 111139109 [IRAK1]/111157836 [IRAK4] + 111150027 [TRAF6] activates the complex of TAB2/TAB3/111157505 [MAP3K7IP1] + 111158801 [MAP3K7].
* 111151515 [TRIM25]/111160466 [TRIM25] ubiquitinates RIGI.
* RIGI activates 111145476 [TRAF2]/111146100 [TRAF2]/111150027 [TRAF6].
* 111145476 [TRAF2]/111146100 [TRAF2]/111150027 [TRAF6] activates the complex of TAB2/TAB3/111157505 [MAP3K7IP1] + 111158801 [MAP3K7].
* 111160808 [PPP1R13L] inhibits 111149956 [RELA].
* 111139351 [TNFSF5] activates 111141553 [TNFRSF5].
* 111141553 [TNFRSF5] binds 111150027 [TRAF6] and the complex of 111145476 [TRAF2]/111146100 [TRAF2] + 111148495 [TRAF3].
* The complex of 111145476 [TRAF2]/111146100 [TRAF2] + 111148495 [TRAF3] activates 111158123 [MAP3K14].
* 111158123 [MAP3K14] activates CHUK by phosphorylation.
* CHUK activates 111144738 [NFKB2] by phosphorylation.
* 111153673 [BIRC2_3]/111153695 [BIRC2_3] ubiquitinates 111148495 [TRAF3].
* 111141414 [CSNK2A]/111157353 [CSNK2A]/111152166 [CSNK2B] activates 111140276 [NFKBIA] by phosphorylation.
* 111140276 [NFKBIA] dissociates from the complex of 111153611 [NFKB1] + 111149956 [RELA].
* The complex of 111153611 [NFKB1] + 111149956 [RELA] induces expression of 111141775 [BCL2L1] and 111152662 [BCL2A1].
* 111140276 [NFKBIA] dissociates from the complex of 111153611 [NFKB1] + 111149956 [RELA].
* The complex of 111153611 [NFKB1] + 111149956 [RELA] induces expression of 111144976 [PLAU] and 111141775 [BCL2L1].
* 111147123 [TNFSF11] activates 111154251 [TNFRSF11A].
* 111154251 [TNFRSF11A] binds the complex of 111150027 [TRAF6] + 111145476 [TRAF2]/111146100 [TRAF2].
* The complex of 111150027 [TRAF6] + 111145476 [TRAF2]/111146100 [TRAF2] activates 111158123 [MAP3K14] and the complex of TAB2/TAB3/111157505 [MAP3K7IP1] + 111158801 [MAP3K7].
* The complex of 111152291 [LTA] + 111152234 [LTB] activates 111159742 [TNFRSF3].
* 111159742 [TNFRSF3] binds the complex of 111145476 [TRAF2]/111146100 [TRAF2] + 111150675 [TRAF5] and the complex of 111145476 [TRAF2]/111146100 [TRAF2] + 111148495 [TRAF3].
* The complex of 111145476 [TRAF2]/111146100 [TRAF2] + 111150675 [TRAF5] activates 111158123 [MAP3K14].
* 111158123 [MAP3K14] activates the complex of TAB2/TAB3/111157505 [MAP3K7IP1] + 111158801 [MAP3K7].
* The complex of 111145476 [TRAF2]/111146100 [TRAF2] + 111148495 [TRAF3] activates 111158123 [MAP3K14].
* 111161860 [TNFSF14] activates 111159742 [TNFRSF3].
* 111147133 [TNFSF13B] activates 111157707 [TNFRSF13C].
* 111157707 [TNFRSF13C] binds the complex of 111145476 [TRAF2]/111146100 [TRAF2] + 111148495 [TRAF3].
* The complex of 111145476 [TRAF2]/111146100 [TRAF2] + 111148495 [TRAF3] activates 111158123 [MAP3K14] and 111159177 [BTK].
* 111159177 [BTK] activates the complex of IKBKG + CHUK + 111144397 [IKBKB].
* 111139330 [EDA2R] binds the complex of 111148495 [TRAF3] + 111150027 [TRAF6].
* The complex of 111148495 [TRAF3] + 111150027 [TRAF6] activates 111158123 [MAP3K14].
* The complex of 111160543 [RELB] + 111144738 [NFKB2] induces expression of 111151445 [CCL13], 111146036 [CCL19], 111145903 [CCL21], 111145109 [CXCL12], 111147133 [TNFSF13B] and 111162530 [ICAM1].

Genes:
* 111139109: interleukin-1 receptor-associated kinase 1 isoform X1 [K04730; EC 2.7.11.1]
* IKBKG (111139191): NF-kappa-B essential modulator [K07210]
* 111139330: tumor necrosis factor receptor superfamily member 27 [K05163]
* 111139351: CD40 ligand [K03161]
* 111140276: NF-kappa-B inhibitor alpha [K04734]
* 111140988: monocyte differentiation antigen CD14 [K04391]
* 111141134: CASP8 and FADD-like apoptosis regulator isoform X1 [K04724]
* 111141414: casein kinase II subunit alpha isoform X1 [K03097; EC 2.7.11.1]
* 111141423: 1-phosphatidylinositol 4,5-bisphosphate phosphodiesterase gamma-1 isoform X1 [K01116; EC 3.1.4.11]
* 111141553: tumor necrosis factor receptor superfamily member 5 [K03160]
* 111141775: bcl-2-like protein 1 [K04570]
* 111141858: lipopolysaccharide-binding protein-like [K05399]
* 111141859: lipopolysaccharide-binding protein-like [K05399]
* 111142990: tyrosine-protein kinase Lck [K05856; EC 2.7.10.2]
* 111143201: growth arrest and DNA damage-inducible protein GADD45 alpha isoform X1 [K04402]
* BCL10 (111143363): B-cell CLL/lymphoma 10 [K07368]
* 111143412: vascular cell adhesion protein 1 isoform X1 [K06527]
* 111144397: inhibitor of nuclear factor kappa-B kinase subunit beta isoform X1 [K07209; EC 2.7.11.10]
* 111144738: nuclear factor of kappa light polypeptide gene enhancer in B-cells 2 [K04469]
* EDARADD (111144743): ectodysplasin-A receptor-associated adapter protein [K23324]
* CHUK (111144921): inhibitor of nuclear factor kappa-B kinase subunit alpha isoform X1 [K04467; EC 2.7.11.10]
* 111144976: urokinase-type plasminogen activator isoform X1 [K01348; EC 3.4.21.73]
* 111145109: stromal cell-derived factor 1 isoform X1 [K10031]
* BLNK (111145374): B-cell linker protein [K07371]
* 111145457: caspase recruitment domain-containing protein 11 [K07367]
* 111145476: TNF receptor-associated factor 2-like [K03173; EC 2.3.2.27]
* 111145903: C-C motif chemokine 21 isoform X1 [K16062]
* 111146036: C-C motif chemokine 19 [K05512]
* 111146042: toll-like receptor 4 [K10160]
* 111146100: TNF receptor-associated factor 2 isoform X1 [K03173; EC 2.3.2.27]
* 111146115: TNF receptor-associated factor 1 [K03172]
* RIGI (111146203): LOW QUALITY PROTEIN: probable ATP-dependent RNA helicase DDX58 [K12646; EC 5.6.2.6]
* 111147123: tumor necrosis factor ligand superfamily member 11 [K05473]
* 111147133: tumor necrosis factor ligand superfamily member 13B [K05476]
* TAB2 (111147521): TAK1-binding protein 2 [K04404]
* 111147788: tumor necrosis factor alpha-induced protein 3 [K11859; EC 3.4.19.12]
* 111148495: TNF receptor-associated factor 3 [K03174]
* 111148819: growth-regulated protein homolog gamma-like [K05505]
* 111149115: interleukin-8 [K10030]
* 111149266: LOW QUALITY PROTEIN: growth-regulated alpha protein-like [K05505]
* 111149557: leucine-rich repeats and death domain-containing protein [K10130]
* 111149956: transcription factor p65 [K04735]
* 111150027: TNF receptor-associated factor 6 [K03175; EC 2.3.2.27]
* TAB3 (111150506): TAK1-binding protein 3 [K12793]
* 111150644: poly [ADP-ribose] polymerase 1 [K24070; EC 2.4.2.30]
* 111150675: TNF receptor-associated factor 5 [K09849]
* 111150791: prostaglandin G/H synthase 2 [K11987; EC 1.14.99.1]
* 111151445: LOW QUALITY PROTEIN: C-C motif chemokine 13-like [K16595]
* 111151515: E3 ubiquitin/ISG15 ligase TRIM25 isoform X1 [K10652; EC 2.3.2.27]
* 111151525: C-C motif chemokine 4 isoform X1 [K12964]
* 111152166: casein kinase II subunit beta isoform X1 [K03115]
* 111152234: lymphotoxin-beta isoform X1 [K03157]
* 111152248: tumor necrosis factor isoform X1 [K03156]
* 111152291: lymphotoxin-alpha [K05468]
* 111152662: hematopoietic Bcl-2-related protein A1 [K02162]
* 111152832: tumor necrosis factor receptor type 1-associated DEATH domain protein [K03171]
* 111152978: 1-phosphatidylinositol 4,5-bisphosphate phosphodiesterase gamma-2 isoform X1 [K05859; EC 3.1.4.11]
* 111153538: tyrosine-protein kinase SYK isoform X1 [K05855; EC 2.7.10.2]
* 111153611: nuclear factor NF-kappa-B p105 subunit [K02580]
* 111153625: growth arrest and DNA damage-inducible protein GADD45 gamma [K04402]
* 111153673: baculoviral IAP repeat-containing protein 3-like [K16060]
* 111153695: baculoviral IAP repeat-containing protein 2 [K16060]
* 111153730: serine-protein kinase ATM isoform X1 [K04728; EC 2.7.11.1]
* TIRAP (111153868): toll-interleukin 1 receptor (TIR) domain-containing adaptor protein [K05403]
* BCL2 (111154217): apoptosis regulator Bcl-2 [K02161]
* 111154234: mucosa-associated lymphoid tissue lymphoma translocation protein 1 [K07369; EC 3.4.22.-]
* 111154251: tumor necrosis factor receptor superfamily member 11A [K05147]
* 111155370: tyrosine-protein kinase Lyn isoform X1 [K05854; EC 2.7.10.2]
* 111155892: tumor necrosis factor receptor superfamily member EDAR [K05162]
* 111155922: tyrosine-protein kinase ZAP-70 [K07360; EC 2.7.10.2]
* 111155931: interleukin 1 receptor type I [K04386]
* 111155976: ubiquitin-conjugating enzyme E2 I [K10577]
* 111156712: receptor-interacting serine/threonine-protein kinase 1 [K02861; EC 2.7.11.1]
* 111156835: lymphocyte antigen 96 [K05400]
* XIAP (111157209): E3 ubiquitin-protein ligase XIAP [K04725; EC 2.3.2.27]
* 111157321: ubiquitin carboxyl-terminal hydrolase CYLD isoform X1 [K08601; EC 3.4.19.12]
* 111157353: casein kinase II subunit alpha' isoform X1 [K03097; EC 2.7.11.1]
* 111157505: TAK1-binding protein 1 [K04403]
* 111157558: caspase recruitment domain-containing protein 10 [K20912]
* 111157707: tumor necrosis factor receptor superfamily member 13C [K05151]
* 111157836: interleukin-1 receptor-associated kinase 4 isoform X1 [K04733; EC 2.7.11.1]
* 111158123: mitogen-activated protein kinase kinase kinase 14 [K04466; EC 2.7.11.25]
* 111158456: interleukin-1 beta [K04519]
* 111158618: protein kinase C theta type [K18052; EC 2.7.11.13]
* 111158801: mitogen-activated protein kinase kinase kinase 7 isoform X1 [K04427; EC 2.7.11.25]
* 111158884: TRIF-related adaptor molecule [K05409]
* MYD88 (111159049): myeloid differentiation primary response protein MyD88 [K04729]
* 111159177: tyrosine-protein kinase BTK isoform X1 [K07370; EC 2.7.10.2]
* 111159681: ELKS/RAB6-interacting/CAST family member 1 [K16072]
* 111159742: lymphotoxin beta receptor TNFR superfamily member 3 [K03159]
* 111159748: tumor necrosis factor receptor superfamily member 1A [K03158]
* 111160278: caspase recruitment domain-containing protein 14 [K20913]
* 111160466: E3 ubiquitin/ISG15 ligase TRIM25-like [K10652; EC 2.3.2.27]
* 111160543: transcription factor RelB [K09253]
* 111160808: RelA-associated inhibitor [K27356]
* 111161019: ectodysplasin-A isoform X1 [K05480]
* 111161688: E3 SUMO-protein ligase PIAS4 [K16065; EC 2.3.2.27]
* 111161725: toll-like receptor adapter molecule 1 [K05842]
* 111161789: growth arrest and DNA damage-inducible protein GADD45 beta [K04402]
* 111161860: tumor necrosis factor ligand superfamily member 14 isoform X1 [K05477]
* 111162208: protein kinase C beta type isoform X1 [K19662; EC 2.7.11.13]
* LAT (111162219): linker for activation of T cells family member 1 [K07362]
* 111162530: intercellular adhesion molecule 1 [K06490]

Compounds on the reference map, across all species:
Calcium cation; Diacylglycerol; D-myo-Inositol 1,4,5-trisphosphate

Name of this pathway: NF-kappa B signaling pathway - Enhydra lutris kenyoni (northern sea otter)
KEGG pathway elk04064
Class: Environmental Information Processing > Signal transduction

Nuclear factor-kappa B (NF-kappa B) is the generic name of a family of transcription factors that function as dimers and regulate genes involved in immunity, inflammation and cell survival. There are several pathways leading to NF-kappa B-activation. The canonical pathway is induced by tumour necrosis factor-alpha (TNF-alpha), interleukin-1 (IL-1) or byproducts of bacterial and viral infections. This pathway relies on IKK- mediated IkappaB-alpha phosphorylation on Ser32 and 36, leading to its degradation, which allows the p50/p65 NF-kappa B dimer to enter the nucleus and activate gene transcription. Atypical pathways are IKK-independent and rely on phosphorylation of IkappaB-alpha on Tyr42 or on Ser residues in IkappaB-alpha PEST domain. The non-canonical pathway is triggered by particular members of the TNFR superfamily, such as lymphotoxin-beta (LT-beta) or BAFF. It involves NIK and IKK-alpha-mediated p100 phosphorylation and processing to p52, resulting in nuclear translocation of p52/RelB heterodimers.

Related pathways:
* Proteasome; Calcium signaling pathway; Cytokine-cytokine receptor interaction; Ubiquitin mediated proteolysis; Apoptosis; Osteoclast differentiation; Toll-like receptor signaling pathway; RIG-I-like receptor signaling pathway; T cell receptor signaling pathway; B cell receptor signaling pathway
